Organism: Anaerocolumna chitinilytica. Proteins placed by automatic annotation (unreviewed entries).

Sub-pathway: acetyl-CoA from acetate
Step 1 of 2: acetate kinase (EC 2.7.2.1). Genes: ackA (bsdcttw_33190, A0A7I8DPE2)
  acetate + ATP = acetyl phosphate + ADP [RHEA:11352]

Pathway: acetyl-CoA biosynthesis (metabolic intermediate biosynthesis) in Anaerocolumna chitinilytica.
